# Porphyrin metabolism - Burkholderia sp. YI23
KEGG pathway byi00860
Organism: Burkholderia sp. YI23 (Prokaryotes > Bacteria > Betaproteobacteria > Burkholderia)
Projected from a reference pathway through KEGG orthologs, so not all of it need apply to this organism.
Class: Metabolism > Metabolism of cofactors and vitamins

## Heme biosynthesis, plants and bacteria, glutamate => heme (module M00121, complete in this genome)
Step 1: L-Glutamate => L-Glutamyl-tRNA(Glu). tRNA(Glu) + L-Glutamate + ATP <=> L-Glutamyl-tRNA(Glu) + Diphosphate + AMP (R05578, EC 6.1.1.17). Catalysed by glutamyl-tRNA synthetase: BYI23_A016450.
Step 2: L-Glutamyl-tRNA(Glu) => (S)-4-Amino-5-oxopentanoate. L-Glutamyl-tRNA(Glu) + NADPH + H+ <=> (S)-4-Amino-5-oxopentanoate + tRNA(Glu) + NADP+ (R04109, EC 1.2.1.70). Catalysed by glutamyl-tRNA reductase: BYI23_A023310.
Step 3: (S)-4-Amino-5-oxopentanoate => 5-Aminolevulinate. 5-Aminolevulinate <=> (S)-4-Amino-5-oxopentanoate (R02272, EC 5.4.3.8). Catalysed by glutamate-1-semialdehyde 2,1-aminomutase: BYI23_C003950, BYI23_A007140.
Step 4: 5-Aminolevulinate => Porphobilinogen. 2 5-Aminolevulinate <=> Porphobilinogen + 2 H2O (R00036, EC 4.2.1.24). Catalysed by porphobilinogen synthase: BYI23_A024170.
Step 5: Porphobilinogen => Hydroxymethylbilane. 4 Porphobilinogen + H2O <=> Hydroxymethylbilane + 4 Ammonia (R00084, EC 2.5.1.61). Catalysed by hydroxymethylbilane synthase: BYI23_A006290.
Step 6: Hydroxymethylbilane => Uroporphyrinogen III. Hydroxymethylbilane <=> Uroporphyrinogen III + H2O (R03165, EC 4.2.1.75). Catalysed by uroporphyrinogen III methyltransferase / synthase: BYI23_A006300.
Step 7: Uroporphyrinogen III => Coproporphyrinogen III. Uroporphyrinogen III <=> Coproporphyrinogen III + 4 CO2 (R03197, EC 4.1.1.37). Catalysed by uroporphyrinogen decarboxylase: BYI23_A026450.
Step 8: Coproporphyrinogen III => Protoporphyrinogen IX. Coproporphyrinogen III + Oxygen <=> Protoporphyrinogen IX + 2 CO2 + 2 H2O (R03220, EC 1.3.3.3). Catalysed by coproporphyrinogen III oxidase: BYI23_A008350. Alternatively: Coproporphyrinogen III + 2 S-Adenosyl-L-methionine <=> Protoporphyrinogen IX + 2 CO2 + 2 L-Methionine + 2 5'-Deoxyadenosine (R06895, EC 1.3.98.3). Catalysed by oxygen-independent coproporphyrinogen III oxidase: BYI23_A006930.
Step 9: Protoporphyrinogen IX => Protoporphyrin. Protoporphyrinogen IX + 3 Acceptor <=> Protoporphyrin + 3 Reduced acceptor (R12605, EC 1.3.99.-). Catalysed by protoporphyrinogen IX oxidase: BYI23_A021970.
Step 10: Protoporphyrin => Heme. Protoporphyrin + Fe2+ <=> Heme + 2 H+ (R00310, EC 4.98.1.1). Catalysed by protoporphyrin/coproporphyrin ferrochelatase: BYI23_A003820.

## Cobalamin biosynthesis, cobyrinate a,c-diamide => cobalamin (module M00122, complete in this genome)
Step 1: Cob(II)yrinate a,c diamide => Adenosyl cobyrinate a,c diamide. 2 ATP + 2 Cob(II)yrinate a,c diamide + [Reduced NADPH---hemoprotein reductase] <=> 2 Triphosphate + 2 Adenosyl cobyrinate a,c diamide + [Oxidized NADPH---hemoprotein reductase] (R12184, EC 2.5.1.17). Catalysed by cob(I)alamin adenosyltransferase: BYI23_B004040.
Step 2: Adenosyl cobyrinate a,c diamide => Adenosyl cobyrinate hexaamide. Adenosyl cobyrinate a,c diamide + 4 L-Glutamine + 4 ATP + 4 H2O <=> Adenosyl cobyrinate hexaamide + 4 L-Glutamate + 4 Orthophosphate + 4 ADP (R05225, EC 6.3.5.10). Catalysed by adenosylcobyric acid synthase: BYI23_A006050.
Step 3: Adenosyl cobyrinate hexaamide => Adenosyl cobinamide. ATP + Adenosyl cobyrinate hexaamide + (R)-1-Aminopropan-2-ol <=> ADP + Orthophosphate + Adenosyl cobinamide (R07302, EC 6.3.1.10). Catalysed by cobalamin biosynthesis protein CobC: BYI23_A006020; adenosylcobinamide-phosphate synthase: BYI23_A006030, BYI23_A019580.
Step 4: Adenosyl cobinamide => Adenosyl cobinamide phosphate. Adenosyl cobinamide + ATP <=> Adenosyl cobinamide phosphate + ADP (R05221, EC 2.7.1.156). Catalysed by adenosylcobinamide kinase / adenosylcobinamide-phosphate guanylyltransferase: BYI23_A006040. Alternatively: Adenosyl cobinamide + GTP <=> Adenosyl cobinamide phosphate + GDP (R06558, EC 2.7.1.156). Catalysed by adenosylcobinamide kinase / adenosylcobinamide-phosphate guanylyltransferase: BYI23_A006040.
- Alternative to steps 3-4: Adenosyl cobyrinate hexaamide => Adenosyl cobinamide phosphate. Adenosyl cobyrinate hexaamide + D-1-Aminopropan-2-ol O-phosphate + ATP <=> Adenosyl cobinamide phosphate + ADP + Orthophosphate (R06529, EC 6.3.1.10). Catalysed by cobalamin biosynthesis protein CobC: BYI23_A006020; adenosylcobinamide-phosphate synthase: BYI23_A006030, BYI23_A019580.
Step 5: Adenosyl cobinamide phosphate => Adenosine-GDP-cobinamide. Adenosyl cobinamide phosphate + GTP <=> Adenosine-GDP-cobinamide + Diphosphate (R05222, EC 2.7.7.62). Catalysed by adenosylcobinamide kinase / adenosylcobinamide-phosphate guanylyltransferase: BYI23_A006040.
Step 6: New starting compound: Dimethylbenzimidazole => N1-(5-Phospho-alpha-D-ribosyl)-5,6-dimethylbenzimidazole. Nicotinate D-ribonucleotide + Dimethylbenzimidazole <=> Nicotinate + N1-(5-Phospho-alpha-D-ribosyl)-5,6-dimethylbenzimidazole + H+ (R04148, EC 2.4.2.21). Catalysed by nicotinate-nucleotide--dimethylbenzimidazole phosphoribosyltransferase: BYI23_A005980.
Step 7: N1-(5-Phospho-alpha-D-ribosyl)-5,6-dimethylbenzimidazole => alpha-Ribazole. N1-(5-Phospho-alpha-D-ribosyl)-5,6-dimethylbenzimidazole + H2O <=> alpha-Ribazole + Orthophosphate (R04594, EC 3.1.3.73). Catalysed by alpha-ribazole phosphatase: BYI23_A006000.
Step 8: Adenosine-GDP-cobinamide + alpha-Ribazole => Cobamide coenzyme. Cobamide coenzyme + GMP <=> Adenosine-GDP-cobinamide + alpha-Ribazole (R05223, EC 2.7.8.26). Catalysed by adenosylcobinamide-GDP ribazoletransferase: BYI23_A005990.

## Cobalamin biosynthesis, anaerobic, uroporphyrinogen III => sirohydrochlorin => cobyrinate a,c-diamide (module M00924, partly present)
Step 1: Uroporphyrinogen III => Precorrin 2. 2 S-Adenosyl-L-methionine + Uroporphyrinogen III <=> 2 S-Adenosyl-L-homocysteine + Precorrin 2 (R03194, EC 2.1.1.107). Catalysed by uroporphyrin-III C-methyltransferase: BYI23_B007960, BYI23_A005780; uroporphyrinogen III methyltransferase / synthase: BYI23_A006300.
Step 2: Precorrin 2 => Sirohydrochlorin. Reaction R03947. No gene is listed for this step.
Step 3: Sirohydrochlorin => Cobalt-sirohydrochlorin. Sirohydrochlorin + Cobalt ion <=> Cobalt-sirohydrochlorin + 2 H+ (R05807, EC 4.99.1.3). Catalysed by sirohydrochlorin cobaltochelatase: cbiX (BYI23_A005810).
Step 4: Cobalt-sirohydrochlorin => Cobalt-factor III. Cobalt-sirohydrochlorin + S-Adenosyl-L-methionine <=> Cobalt-factor III + S-Adenosyl-L-homocysteine (R05808, EC 2.1.1.151). Catalysed by precorrin-2/cobalt-factor-2 C20-methyltransferase: BYI23_B004110.
Step 5: Cobalt-factor III => Cobalt-precorrin 4. S-Adenosyl-L-methionine + Cobalt-factor III + Reduced acceptor <=> S-Adenosyl-L-homocysteine + Cobalt-precorrin 4 + Acceptor (R11580, EC 2.1.1.272). Catalysed by cobalt-precorrin 5A hydrolase / cobalt-factor III methyltransferase / precorrin-3B C17-methyltransferase: BYI23_B004100.
Step 6: Cobalt-precorrin 4 => Cobalt-precorrin 5A. Cobalt-precorrin 4 + S-Adenosyl-L-methionine <=> Cobalt-precorrin 5A + S-Adenosyl-L-homocysteine (R05810, EC 2.1.1.271). Catalysed by precorrin-4/cobalt-precorrin-4 C11-methyltransferase: BYI23_B004170.
Step 7: Cobalt-precorrin 5A => Cobalt-precorrin 5B. Cobalt-precorrin 5A + H2O <=> Cobalt-precorrin 5B + Acetaldehyde (R07772, EC 3.7.1.12). Catalysed by cobalt-precorrin 5A hydrolase: cbiG (BYI23_B004050); cobalt-precorrin 5A hydrolase / cobalt-factor III methyltransferase / precorrin-3B C17-methyltransferase: BYI23_B004100.
Step 8: Cobalt-precorrin 5B => Cobalt-precorrin 6. Cobalt-precorrin 5B + S-Adenosyl-L-methionine <=> Cobalt-precorrin 6 + S-Adenosyl-L-homocysteine (R07773, EC 2.1.1.195). Catalysed by cobalt-precorrin-5B (C1)-methyltransferase: cbiD (BYI23_B004150).
Step 9: Cobalt-precorrin 6 => Cobalt-dihydro-precorrin 6. Cobalt-precorrin 6 + NADH + H+ <=> Cobalt-dihydro-precorrin 6 + NAD+ (R05812, EC 1.3.1.106). Catalysed by precorrin-6A/cobalt-precorrin-6A reductase: BYI23_B004160.
Step 10: Cobalt-dihydro-precorrin 6 => Cobalt-precorrin 7. Cobalt-dihydro-precorrin 6 + S-Adenosyl-L-methionine <=> Cobalt-precorrin 7 + S-Adenosyl-L-homocysteine + CO2 (R07774, EC 2.1.1.196). Catalysed by precorrin-6B C5,15-methyltransferase / cobalt-precorrin-6B C5,C15-methyltransferase: BYI23_B004140.
Step 11: Cobalt-precorrin 7 => Cobalt-precorrin 8. Cobalt-precorrin 7 + S-Adenosyl-L-methionine <=> Cobalt-precorrin 8 + S-Adenosyl-L-homocysteine (R07775, EC 2.1.1.289). Catalysed by precorrin-6B C5,15-methyltransferase / cobalt-precorrin-6B C5,C15-methyltransferase: BYI23_B004140.
Step 12: Cobalt-precorrin 8 <=> Cobyrinate (R05814, EC 5.4.99.60). Catalysed by precorrin-8X/cobalt-precorrin-8 methylmutase: BYI23_B004120.
Step 13: Cobyrinate => Cob(II)yrinate a,c diamide. Cobyrinate + 2 L-Glutamine + 2 ATP + 2 H2O <=> Cob(II)yrinate a,c diamide + 2 L-Glutamate + 2 ADP + 2 Orthophosphate (R05815, EC 6.3.5.11). Catalysed by cobyrinic acid a,c-diamide synthase: cobB_cobQ (BYI23_B004030).

## Cobalamin biosynthesis, aerobic, uroporphyrinogen III => precorrin 2 => cobyrinate a,c-diamide (module M00925, partly present)
Step 1: Uroporphyrinogen III => Precorrin 2. Reaction R03194 (BYI23_B007960, BYI23_A005780, BYI23_A006300), as in step 1 of module M00924.
Step 2: Precorrin 2 => Precorrin 3A. S-Adenosyl-L-methionine + Precorrin 2 <=> S-Adenosyl-L-homocysteine + Precorrin 3A + H+ (R03948, EC 2.1.1.130). Catalysed by precorrin-2/cobalt-factor-2 C20-methyltransferase: BYI23_B004110.
Step 3: Precorrin 3A => Precorrin 3B. Precorrin 3A + Oxygen + NADH + H+ <=> Precorrin 3B + NAD+ + H2O (R05217, EC 1.14.13.83). Catalysed by precorrin-3B synthase: BYI23_B004130.
Step 4: Precorrin 3B => Precorrin 4. S-Adenosyl-L-methionine + Precorrin 3B <=> S-Adenosyl-L-homocysteine + Precorrin 4 (R05180, EC 2.1.1.131). Catalysed by cobalt-precorrin 5A hydrolase / cobalt-factor III methyltransferase / precorrin-3B C17-methyltransferase: BYI23_B004100.
Step 5: Precorrin 4 => Precorrin 5. S-Adenosyl-L-methionine + Precorrin 4 <=> S-Adenosyl-L-homocysteine + Precorrin 5 (R05181, EC 2.1.1.133). Catalysed by precorrin-4/cobalt-precorrin-4 C11-methyltransferase: BYI23_B004170.
Step 6: Precorrin 5 => Precorrin 6X. Reaction R05219. No gene is listed for this step.
Step 7: Precorrin 6X => Precorrin 6Y. Precorrin 6Y + NADP+ <=> Precorrin 6X + NADPH + H+ (R05150, EC 1.3.1.54). Catalysed by precorrin-6A/cobalt-precorrin-6A reductase: BYI23_B004160.
Step 8: Precorrin 6Y => Precorrin 8X. 2 S-Adenosyl-L-methionine + Precorrin 6Y <=> 2 S-Adenosyl-L-homocysteine + Precorrin 8X + CO2 (R05149, EC 2.1.1.132). Catalysed by precorrin-6B C5,15-methyltransferase / cobalt-precorrin-6B C5,C15-methyltransferase: BYI23_B004140.
Step 9: Precorrin 8X <=> Hydrogenobyrinate (R05177, EC 5.4.99.61). Catalysed by precorrin-8X/cobalt-precorrin-8 methylmutase: BYI23_B004120.
Step 10: Hydrogenobyrinate => Hydrogenobyrinate a,c diamide. Hydrogenobyrinate + 2 L-Glutamine + 2 ATP + 2 H2O <=> Hydrogenobyrinate a,c diamide + 2 Orthophosphate + 2 L-Glutamate + 2 ADP (R05224, EC 6.3.5.9). Catalysed by cobyrinic acid a,c-diamide synthase: cobB_cobQ.
Step 11: Hydrogenobyrinate a,c diamide => Cob(II)yrinate a,c diamide. Hydrogenobyrinate a,c diamide + Cobalt ion + ATP + H2O <=> Cob(II)yrinate a,c diamide + Orthophosphate + ADP + H+ (R05227, EC 6.6.1.2). Catalysed by cobaltochelatase CobN: BYI23_B004070; cobaltochelatase CobS: BYI23_C010390, BYI23_E003530; cobaltochelatase CobT: BYI23_C010380, BYI23_E003520.

## Further reactions
- Coproporphyrin III => Fe-coproporphyrin III. Fe-coproporphyrin III + 2 H+ <=> Coproporphyrin III + Fe2+ (R11329, EC 4.99.1.9). Catalysed by protoporphyrin/coproporphyrin ferrochelatase: BYI23_A003820.
- Cob(I)yrinate a,c diamide => Adenosyl cobyrinate a,c diamide. Cob(I)yrinate a,c diamide + ATP <=> Adenosyl cobyrinate a,c diamide + Triphosphate (R05220, EC 2.5.1.17). Catalysed by cob(I)alamin adenosyltransferase: BYI23_B004040.
- Uroporphyrinogen I => Coproporphyrinogen I. Uroporphyrinogen I <=> Coproporphyrinogen I + 4 CO2 (R04972, EC 4.1.1.37). Catalysed by uroporphyrinogen decarboxylase: BYI23_A026450.
- Protoporphyrin => Magnesium protoporphyrin. ATP + Protoporphyrin + Magnesium cation + H2O <=> ADP + Orthophosphate + Magnesium protoporphyrin + 2 H+ (R03877, EC 6.6.1.1). Catalysed by magnesium chelatase subunit I: BYI23_B004080.
- Fe2+ => Fe3+. Oxygen + 4 Fe2+ + 4 H+ <=> 4 Fe3+ + 2 H2O (R00078, EC 1.16.3.1). Catalysed by bacterioferritin: BYI23_A009300, BYI23_B005590, BYI23_A008670.
- Heme => Heme O. Heme + H2O + trans,trans-Farnesyl diphosphate <=> Heme O + Diphosphate (R07411, EC 2.5.1.141). Catalysed by heme o synthase: BYI23_A002240.
- Heme O => Heme A. Heme O + H2O + 2 Acceptor <=> Heme A + 2 Reduced acceptor (R07412, EC 1.17.99.9). Catalysed by heme a synthase: BYI23_A002230.
- Heme => Biliverdin-IX-delta + Fe2+. Heme + 3 Reduced acceptor + 3 Oxygen <=> Biliverdin-IX-delta + CO + Fe2+ + 3 Acceptor + 3 H2O (R11816, EC 1.14.99.58). Catalysed by heme oxygenase (biliverdin-IX-beta and delta-forming): BYI23_A027470.
- Heme => Biliverdin-IX-beta + Fe2+. Heme + 3 Reduced acceptor + 3 Oxygen <=> Biliverdin-IX-beta + CO + Fe2+ + 3 Acceptor + 3 H2O (R11817, EC 1.14.99.58). Catalysed by heme oxygenase (biliverdin-IX-beta and delta-forming): BYI23_A027470.
- Cob(I)alamin => Cobamide coenzyme. ATP + Cob(I)alamin <=> Triphosphate + Cobamide coenzyme (R01492, EC 2.5.1.17). Catalysed by cob(I)alamin adenosyltransferase: BYI23_B004040.
- Cobinamide => Adenosyl cobinamide. ATP + Cobinamide <=> Triphosphate + Adenosyl cobinamide (R07268, EC 2.5.1.17). Catalysed by cob(I)alamin adenosyltransferase: BYI23_B004040.

## Modules complete in this genome
- Heme biosynthesis, plants and bacteria, glutamate => heme (M00121)
- Cobalamin biosynthesis, cobyrinate a,c-diamide => cobalamin (M00122)
